Proline biosynthesis V (from arginine)

Organism: Pistacia vera
Source: Plant Reactome R-PVE-1119318; GO: L-proline biosynthetic process (GO:0055129)

Inferred computationally, by protein orthology, from the curated rice pathway; names of forms and residue numbers follow that pathway's proteins.

Parent pathway: Amino acid biosynthesis

Steps, following the curated links (steps without a link are placed after those that make their inputs):

Reaction 1: ornithine carbamoyltransferase
Inputs: L-Cit + Pi
Outputs: L-Orn + CAP
Compartment: cytosol
Enzyme or catalyst: LOC116119421, ornithine carbamoyltransferase activity (EC 2.1.3.3)
Where:
  L-Cit = L-citrulline zwitterion
  L-Orn = L-ornithinium(1+)
  CAP = carbamoyl phosphate(2-)
Follows, from another pathway: Synthesis of L-Ornithine catalyzed by acetyltransferase (in Arginine biosynthesis); Synthesis of L-Ornithine catalyzed by deacetylase (in Arginine biosynthesis); arginase (in Citrulline biosynthesis)
Followed by: step 2
Leads on, in another pathway, to: ornithine aminotransferase (L-glutamate-5-semialdehyde to L-ornithine) (in Citrulline biosynthesis)

Reaction 2: ornithine aminotransferase
Inputs: L-Orn + 2OG
Outputs: L-Glu5S + L-Glu
Compartment: cytosol
Enzyme or catalyst: LOC116117388, L-ornithine transaminase activity (EC 2.6.1.13)
Where:
  2OG = 2-oxoglutarate(2-)
  L-Glu5S = L-glutamic 5-semialdehyde zwitterion
  L-Glu = L-glutamate(1-)
Follows, from another pathway: arginase (in Citrulline biosynthesis); glutamate-5-semialdehyde dehydrogenase (in Citrulline biosynthesis)
Followed by: step 1
Leads on, in another pathway, to: ornithine carbamoyltransferase (L-ornithine to L-citrulline) (in Citrulline biosynthesis)

Reaction 3: pyrroline-5-carboxylate reductase
Inputs: 1PYR-5COOH + NAD(P)H + H+
Outputs: L-Pro + NAD(P)+
Compartment: cytosol
Enzyme or catalyst: Homologues of pyrroline-5-carboxylate reductase (LOC_OS01G71990.1), pyrroline-5-carboxylate reductase activity (EC 1.5.1.2)
Where:
  1PYR-5COOH = (S)-1-pyrroline-5-carboxylate
  NAD(P)H = any of NADH, NADPH
  L-Pro = L-proline zwitterion
  NAD(P)+ = any of NAD+, NADP+
  Homologues of pyrroline-5-carboxylate reductase (LOC_OS01G71990.1) = any of EVM0025058, LOC116110266, LOC116110260, EVM0019376, LOC116106801

Participating genes (7): EVM0019376, EVM0025058, LOC116106801, LOC116110260, LOC116110266, LOC116117388, LOC116119421